Nucleotide metabolism > purines > ribonucleotide (RN) anabolism > bifunctional 5-aminoimidazole-4-carboxamide RN transformylase and IMP cyclohydrolase
Cenchrus purpureus, MapMan bin assignment (PLAZA 5.0)

Identifier: 6.1.1.9
Parent bin: Nucleotide metabolism > purines > ribonucleotide (RN) anabolism

Genes assigned to this bin (5):
- GWHGAORA007280
- GWHGAORA012723
- GWHGAORA036147
- GWHGAORA048508
- GWHGAORA048557
